Organism: Brettanomyces naardenensis. Proteins placed by automatic annotation (unreviewed entries).

Member: 2-(3-amino-3-carboxypropyl)histidine synthase (EC 2.5.1.108). Genes: BRENAR_LOCUS2539 (A0A448YLN6)
  L-histidyl-[translation elongation factor 2] + S-adenosyl-L-methionine = 2-[(3S)-amino-3-carboxypropyl]-L-histidyl-[translation elongation factor 2] + S-methyl-5'-thioadenosine + H(+) [RHEA:36783]
Member: diphthine methyl ester synthase (EC 2.1.1.314). Genes: BRENAR_LOCUS339 (A0A448YFB5)
  2-[(3S)-amino-3-carboxypropyl]-L-histidyl-[translation elongation factor 2] + 4 S-adenosyl-L-methionine = diphthine methyl ester-[translation elongation factor 2] + 4 S-adenosyl-L-homocysteine + 3 H(+) [RHEA:42652]
Member. Genes: BRENAR_LOCUS4048 (A0A448YR23)
  [3Fe-4S](1+)-[protein] + Fe(2+)-[Dph3] = [3Fe-4S](0)-[protein] + Fe(3+)-[Dph3] [RHEA:71235]
  2 [3Fe-4S](0)-[protein] + 2 Fe(2+)-[Dph3] + NADH = 2 [4Fe-4S](1+)-[protein] + 2 [Dph3] + NAD(+) + H(+) [RHEA:71239]
Other members. Genes: BRENAR_LOCUS707 (A0A448YGC8)

Pathway: peptidyl-diphthamide biosynthesis (protein modification) in Brettanomyces naardenensis.
